Fatty acid and lipid metabolism

Organism: Marchantia polymorpha
Source: Plant Reactome R-MPO-3906998; GO: lipid metabolic process (GO:0006629)

Inferred computationally, by protein orthology, from the curated rice pathway; names of forms and residue numbers follow that pathway's proteins.

Parent pathway: Metabolism and regulation
Child pathways:
- Choline biosynthesis I (followed by: Choline biosynthesis III)
- Choline biosynthesis III
- Acyl-CoA synthetase pathway
- Cholesterol biosynthesis I
- Cholesterol biosynthesis II (via 24,25-dihydrolanosterol)
- Cholesterol biosynthesis III (via desmosterol)
- Glycolipid desaturation
- Cardiolipin biosynthesis
- Phospholipid biosynthesis I
- Sphingolipid metabolism

Genes (sub-pathways included) (48): Mp1g03080, Mp1g04350, Mp1g04650, Mp1g04840, Mp1g07530, Mp1g15350, Mp1g18650, Mp1g19150, Mp1g26180, Mp1g29690, Mp2g01100, Mp2g02590, Mp2g13410, Mp2g17310, Mp2g18270, Mp2g22460, Mp2g22650, Mp2g23410, Mp2g25080, Mp2g26810, Mp3g03820, Mp3g06230, Mp3g10710, Mp3g13190, Mp3g23340, Mp4g00340, Mp4g01910, Mp4g06340, Mp4g15160, Mp4g17960, Mp4g23970, Mp4g24020, Mp5g06040, Mp5g09180, Mp5g16720, Mp5g20700, Mp6g06630, Mp6g16990, Mp6g19650, Mp7g05390, Mp7g05610, Mp7g19300, Mp8g01320, Mp8g01550, Mp8g12660, Mp8g16110, Mp8g16210, Mp8g16480